Limonene and pinene degradation - Tardiphaga alba
KEGG pathway talz00903
Organism: Tardiphaga alba (Prokaryotes > Bacteria > Alphaproteobacteria > Tardiphaga)
Genes are placed on KEGG's reference pathway by orthology. The organism may not use every step.
Class: Metabolism > Metabolism of terpenoids and polyketides

Reactions:
- Perillyl aldehyde => Perillic acid. Perillyl aldehyde + H2O + NAD+ <=> Perillic acid + NADH + H+ (R06366, EC 1.2.1.3). Catalysed by aldehyde dehydrogenase (NAD+): RPMA_08110, RPMA_08120, RPMA_10335.
- (R)-Limonene => Limonene-1,2-epoxide. (R)-Limonene + NADH + Oxygen + H+ <=> Limonene-1,2-epoxide + NAD+ + H2O (R06398, EC 1.14.13.107). Catalysed by limonene 1,2-monooxygenase: RPMA_27520.
- (S)-Limonene => (4S)-Limonene-1,2-epoxide. (S)-Limonene + NADH + H+ + Oxygen <=> (4S)-Limonene-1,2-epoxide + NAD+ + H2O (R09385, EC 1.14.13.107). Catalysed by limonene 1,2-monooxygenase: RPMA_27520.
- (S)-Limonene => (4S)-Limonene-1,2-epoxide. (S)-Limonene + NADPH + Oxygen + H+ <=> (4S)-Limonene-1,2-epoxide + NADP+ + H2O (R09389, EC 1.14.13.107). Catalysed by limonene 1,2-monooxygenase: RPMA_27520.
- (R)-Limonene => Limonene-1,2-epoxide. (R)-Limonene + NADPH + Oxygen + H+ <=> Limonene-1,2-epoxide + NADP+ + H2O (R09393, EC 1.14.13.107). Catalysed by limonene 1,2-monooxygenase: RPMA_27520.
